Pathway: Aminobenzoate degradation - Pseudomonas putida DOT-T1E
KEGG pathway ppx00627
Organism: Pseudomonas putida DOT-T1E (Prokaryotes > Bacteria > other Gammaproteobacteria > Pseudomonas)
Derived from the reference map by orthology, which does not show that the pathway is active here.
Class: Metabolism > Xenobiotics biodegradation and metabolism

Reactions:
Vanillate => 3,4-Dihydroxybenzoate. Vanillate + Oxygen + NADH + H+ <=> 3,4-Dihydroxybenzoate + NAD+ + H2O + Formaldehyde (R05274, EC 1.14.13.82). Catalysed by vanillate monooxygenase: vanA (T1E_1717); vanillate monooxygenase ferredoxin subunit: vanB (T1E_1716).
4-Hydroxybenzaldehyde => 4-Hydroxybenzoate. 4-Hydroxybenzaldehyde + NAD+ + H2O <=> 4-Hydroxybenzoate + NADH + H+ (R01293, EC 1.2.1.28). Catalysed by benzaldehyde dehydrogenase (NAD): T1E_5480.
Benzaldehyde => Benzoate. Benzaldehyde + NAD+ + H2O <=> Benzoate + NADH + H+ (R01419, EC 1.2.1.28). Catalysed by benzaldehyde dehydrogenase (NAD): T1E_5480.
Phenol => 4-Hydroxybenzoate. 4-Hydroxybenzoate <=> Phenol + CO2 (R01238, EC 4.1.1.61). Catalysed by flavin prenyltransferase: T1E_1538.
Crotonoyl-CoA => (S)-3-Hydroxybutanoyl-CoA. (S)-3-Hydroxybutanoyl-CoA <=> Crotonoyl-CoA + H2O (R03026, EC 4.2.1.17). Catalysed by enoyl-CoA hydratase: T1E_5589, T1E_0546, T1E_5451, T1E_5533.
Benzamide => Benzoate. Benzamide + H2O <=> Benzoate + Ammonia (R05590, EC 3.5.1.4). Catalysed by amidase: T1E_5680, T1E_3819.
Gallate => (1E)-4-Oxobut-1-ene-1,2,4-tricarboxylate. Gallate + Oxygen <=> (1E)-4-Oxobut-1-ene-1,2,4-tricarboxylate (R09565, EC 1.13.11.57). Catalysed by gallate dioxygenase: T1E_3395.
